Organism: Peucedramus taeniatus. Proteins placed by automatic annotation (unreviewed entries).

Sub-pathway: myo-inositol from D-glucose 6-phosphate
Step 1 of 2: inositol-3-phosphate synthase (EC 5.5.1.4). Genes: Isyna1a (PEUTAE_R14570, A0A852FGA7)
  D-glucose 6-phosphate = 1D-myo-inositol 3-phosphate [RHEA:10716]
Step 2 of 2: inositol-phosphate phosphatase (EC 3.1.3.25). Genes: Impa2 (PEUTAE_R00290, A0A852F3Q2)
  a myo-inositol phosphate + H2O = myo-inositol + phosphate [RHEA:24056]

Not placed at a step:
Other members. Genes: Impa1 (PEUTAE_R10518, A0A852EU08)

Pathway: myo-inositol biosynthesis (polyol metabolism) in Peucedramus taeniatus.
